Ccdc198
Organism: Mus musculus (translated from human by orthology)
Evidence: text mining, prediction, high-throughput screens or automatic expansion of pathway diagrams; not curated as such by hand
Identifier: Q9CPZ1
Protein name: Factor associated with metabolism and energy

Text-mined or predicted regulation:
- Transcription factors without a cited paper, each regulates transcription of Ccdc198: Cebpa, Ctcf, E2f1, Foxa1, Hif1a [PAZAR, DoRothEA confidence D]